One subsystem of AGORA2 Enterococcus phoeniculicola ATCC BAA 412, a genome-scale metabolic model of Enterococcus phoeniculicola ATCC BAA 412, version 2.01: 6 reactions and 9 genes.

- Carbon dioxide + glycolaldehyde -> proton + 3-hydroxypyruvate in the cytosol. Glycoaldehyde:CO2 ligase (EC 4.1.1.40), encoded by g.30366.CDS.495 or g.30366.CDS.381. MetaNetX MNXR3013.
- proton + (S)-lactaldehyde + Nicotinamide adenine dinucleotide - reduced <-> (S)-propane-1,2-diol + Nicotinamide adenine dinucleotide in the cytosol. lacaldehyde reductase (S-propane-1,2-diol forming) (EC 1.1.1.77), encoded by (g.30366.CDS.1346 or g.30366.CDS.1740) or (g.30366.CDS.1346 or g.30366.CDS.1740). Rhea 15936; KEGG R02258; MetaNetX MNXR95714.
- 2-phosphonatoglycolate(3-) + Water -> glycolate + hydrogenphosphate in the cytosol. Phosphoglycolate Phosphatase (EC 3.1.3.18), encoded by g.30366.CDS.2038. MetaNetX MNXR4193.
- L-tartrate -> Water + Oxaloacetate in the cytosol. L(+)-tartrate dehydratase (EC 4.2.1.32), encoded by g.30366.CDS.210 or g.30366.CDS.24. MetaNetX MNXR8544.
- 2-Hydroxy-3-oxopropanoate + proton + Nicotinamide adenine dinucleotide - reduced -> D-glycerate + Nicotinamide adenine dinucleotide in the cytosol. tartronate semialdehyde reductase irreversible, encoded by (g.30366.CDS.2042 or g.30366.CDS.3380) or (g.30366.CDS.3380 or g.30366.CDS.2042).
- 2-Hydroxy-3-oxopropanoate + proton + Nicotinamide adenine dinucleotide phosphate - reduced <-> D-glycerate + Nicotinamide adenine dinucleotide phosphate in the cytosol. tartronate semialdehyde reductase, NADP (EC 1.1.1.60), encoded by (g.30366.CDS.3380 or g.30366.CDS.2042) or (g.30366.CDS.2042 or g.30366.CDS.3380). MetaNetX MNXR6034.

Genes: g.30366.CDS.495, g.30366.CDS.381, g.30366.CDS.1346, g.30366.CDS.1740, g.30366.CDS.2038, g.30366.CDS.210, g.30366.CDS.24, g.30366.CDS.2042, g.30366.CDS.3380

Subsystem: Glyoxylate and dicarboxylate metabolism